Organism: Zoysia japonica ssp. nagirizaki
Source: MapMan bin assignment (PLAZA 5.0)

Genes assigned to this bin (3):
- Zjn_sc00035.1.g00210.1.sm.mkhc
- Zjn_sc00103.1.g00820.1.am.mkhc
- Zjn_sc00157.1.g00050.1.sm.mkhc

MapMan bin: Protein biosynthesis > ribosome biogenesis > small ribosomal subunit (SSU) > SSU proteome > component RPS19
Identifier: 17.1.3.1.21
Parent bin: Protein biosynthesis > ribosome biogenesis > small ribosomal subunit (SSU) > SSU proteome
